Organism: Drosophila persimilis. Proteins placed by automatic annotation (unreviewed entries).

Other members. Genes: Dper\GL17622 (Dper_GL17622, B4GHZ5), Dper\GL25912 (Dper_GL25912, B4GJN2), Dper\GL22481 (Dper_GL22481, B4H1G8), Dper\GL15364 (Dper_GL15364, B4IRC6)

Pathway: protein sumoylation (protein modification) in Drosophila persimilis.
